A KEGG organism pathway
Organism: Alteromonas stellipolaris R10SW13 (Prokaryotes > Bacteria > other Gammaproteobacteria > Alteromonas)
Projected from a reference pathway through KEGG orthologs, so not all of it need apply to this organism.

Reaction sequence 1 (genes listed for only part of it)
1. L-Glutamate => 4-Aminobutanoate. L-Glutamate <=> 4-Aminobutanoate + CO2 (R00261, EC 4.1.1.15). Catalysed by glutamate decarboxylase: AVL56_17810.
2. 4-Aminobutanoate <=> Succinate semialdehyde. Reaction R01648 or R10178. No gene is listed for this step.
3. Succinate semialdehyde => Succinate. Succinate semialdehyde + NAD+ + H2O <=> Succinate + NADH + H+ (R00713, EC 1.2.1.16). Catalysed by succinate-semialdehyde dehydrogenase / glutarate-semialdehyde dehydrogenase: AVL56_19210. Alternatively: Succinate semialdehyde + NADP+ + H2O <=> Succinate + NADPH + H+ (R00714, EC 1.2.1.16, 1.2.1.79). Catalysed by succinate-semialdehyde dehydrogenase / glutarate-semialdehyde dehydrogenase: AVL56_19210.

Further reactions
* L-Glutamate <=> Ammonia + 2-Oxoglutarate. L-Glutamate + NAD+ + H2O <=> 2-Oxoglutarate + Ammonia + NADH + H+ (R00243, EC 1.4.1.2). Catalysed by glutamate dehydrogenase: AVL56_05155.
* L-Glutamate <=> Ammonia + 2-Oxoglutarate. L-Glutamate + NADP+ + H2O <=> 2-Oxoglutarate + Ammonia + NADPH + H+ (R00248, EC 1.4.1.13). Catalysed by glutamate synthase (NADPH) large chain: gltB (AVL56_15790); glutamate synthase (NADPH) small chain: AVL56_15795.
* L-Glutamine + 2-Oxoglutarate => L-Glutamate. 2 L-Glutamate + NADP+ <=> L-Glutamine + 2-Oxoglutarate + NADPH + H+ (R00114, EC 1.4.1.13). Catalysed by glutamate synthase (NADPH) large chain: gltB; glutamate synthase (NADPH) small chain: AVL56_15795.
* L-Glutamate => L-Glutamine. ATP + L-Glutamate + Ammonia <=> ADP + Orthophosphate + L-Glutamine (R00253, EC 6.3.1.2). Catalysed by glutamine synthetase: glnA (AVL56_15985).
* L-Glutamine => Ammonia + L-Glutamate. L-Glutamine + H2O <=> L-Glutamate + Ammonia (R00256, EC 3.5.1.2, 6.3.5.5). Catalysed by glutaminase: AVL56_13855; carbamoyl-phosphate synthase large subunit: carB (AVL56_08025); carbamoyl-phosphate synthase small subunit: AVL56_08030.
* L-Glutamine => Carbamoyl phosphate. 2 ATP + L-Glutamine + HCO3- + H2O <=> 2 ADP + Orthophosphate + L-Glutamate + Carbamoyl phosphate (R00575, EC 6.3.5.5). Catalysed by carbamoyl-phosphate synthase large subunit: carB; carbamoyl-phosphate synthase small subunit: AVL56_08030.
* L-Glutamine => D-Glucosamine 6-phosphate. L-Glutamine + D-Fructose 6-phosphate <=> L-Glutamate + D-Glucosamine 6-phosphate (R00768, EC 2.6.1.16). Catalysed by glutamine---fructose-6-phosphate transaminase (isomerizing): AVL56_18865.
* L-Glutamine => 5-Phosphoribosylamine. 5-Phosphoribosylamine + Diphosphate + L-Glutamate <=> L-Glutamine + 5-Phospho-alpha-D-ribose 1-diphosphate + H2O (R01072, EC 2.4.2.14). Catalysed by amidophosphoribosyltransferase: AVL56_12550.
* (S)-1-Pyrroline-5-carboxylate <=> L-Glutamate. (S)-1-Pyrroline-5-carboxylate + NAD+ + 2 H2O <=> L-Glutamate + NADH + H+ (R00707, EC 1.2.1.88). Catalysed by RHH-type transcriptional regulator, proline utilization regulon repressor / proline dehydrogenase / delta 1-pyrroline-5-carboxylate dehydrogenase: putA (AVL56_02820).
* (S)-1-Pyrroline-5-carboxylate <=> L-Glutamate. (S)-1-Pyrroline-5-carboxylate + NADP+ + 2 H2O <=> L-Glutamate + NADPH + H+ (R00708, EC 1.2.1.88). Catalysed by RHH-type transcriptional regulator, proline utilization regulon repressor / proline dehydrogenase / delta 1-pyrroline-5-carboxylate dehydrogenase: putA.
* L-Alanine <=> Pyruvate. L-Alanine + 2-Oxoglutarate <=> Pyruvate + L-Glutamate (R00258, EC 2.6.1.2). Catalysed by alanine-synthesizing transaminase: AVL56_06220.
* Pyruvate => L-Alanine. L-Alanine + NAD+ + H2O <=> Pyruvate + Ammonia + NADH + H+ (R00396, EC 1.4.1.1). Catalysed by alanine dehydrogenase: AVL56_05600.
* L-Alanine => Pyruvate. L-Alanine + Glyoxylate <=> Pyruvate + Glycine (R00369, EC 2.6.1.44). Catalysed by alanine-glyoxylate transaminase / serine-glyoxylate transaminase / serine-pyruvate transaminase: AVL56_05085.
* L-Aspartate <=> Oxaloacetate. L-Aspartate + 2-Oxoglutarate <=> Oxaloacetate + L-Glutamate (R00355, EC 2.6.1.1). Catalysed by aspartate aminotransferase: AVL56_06050.
* L-Aspartate => Oxaloacetate. L-Aspartate + H2O + Oxygen <=> Oxaloacetate + Ammonia + Hydrogen peroxide (R00357, EC 1.4.3.16). Catalysed by L-aspartate oxidase: AVL56_13355.
* L-Asparagine => L-Aspartate. L-Asparagine + H2O <=> L-Aspartate + Ammonia (R00485, EC 3.5.1.1). Catalysed by L-asparaginase: ansA (AVL56_06500).
* N-Acetyl-L-aspartate => L-Aspartate. N-Acetyl-L-aspartate + H2O <=> Acetate + L-Aspartate (R00488, EC 3.5.1.15). Catalysed by aspartoacylase: AVL56_15235.
* L-Aspartate <=> L-Asparagine. ATP + L-Aspartate + L-Glutamine + H2O <=> AMP + Diphosphate + L-Asparagine + L-Glutamate (R00578, EC 6.3.5.4). Catalysed by asparagine synthase (glutamine-hydrolysing): asnB (AVL56_09305).
* L-Aspartate => N6-(1,2-Dicarboxyethyl)-AMP. GTP + IMP + L-Aspartate <=> GDP + Orthophosphate + N6-(1,2-Dicarboxyethyl)-AMP (R01135, EC 6.3.4.4). Catalysed by adenylosuccinate synthase: AVL56_02390.
* N6-(1,2-Dicarboxyethyl)-AMP => Fumarate. N6-(1,2-Dicarboxyethyl)-AMP <=> Fumarate + AMP (R01083, EC 4.3.2.2). Catalysed by adenylosuccinate lyase: AVL56_06600.
* L-Aspartate => N-Carbamoyl-L-aspartate. Carbamoyl phosphate + L-Aspartate <=> Orthophosphate + N-Carbamoyl-L-aspartate (R01397, EC 2.1.3.2). Catalysed by aspartate carbamoyltransferase catalytic subunit: AVL56_01890.
* L-Aspartate => N-(L-Arginino)succinate. ATP + L-Citrulline + L-Aspartate <=> AMP + Diphosphate + N-(L-Arginino)succinate (R01954, EC 6.3.4.5). Catalysed by argininosuccinate synthase: AVL56_02095.

Compounds on the reference map, across all species
Ammonia; Pyruvate; L-Glutamate; 2-Oxoglutarate; Oxaloacetate; L-Alanine; Succinate; L-Aspartate; L-Glutamine; Fumarate; L-Asparagine; Citrate; Carbamoyl phosphate; Succinate semialdehyde; 4-Aminobutanoate; D-Glucosamine 6-phosphate; D-Aspartate; N-Carbamoyl-L-aspartate; 2-Oxoglutaramate; N-Acetyl-L-aspartate; 2-Oxosuccinamate; 5-Phosphoribosylamine; N-(L-Arginino)succinate; N6-(1,2-Dicarboxyethyl)-AMP; (S)-1-Pyrroline-5-carboxylate; N-Acetylaspartylglutamate; beta-Citryl-L-glutamate; N-Acetylaspartylglutamylglutamate

This pathway is Alanine, aspartate and glutamate metabolism - Alteromonas stellipolaris R10SW13.
KEGG pathway aaw00250
Class: Metabolism > Amino acid metabolism

Related pathways
* Glycolysis / Gluconeogenesis; Citrate cycle (TCA cycle); Arginine biosynthesis; Purine metabolism; Pyrimidine metabolism; Glycine, serine and threonine metabolism; Monobactam biosynthesis; Lysine biosynthesis; Arginine and proline metabolism; Histidine metabolism; beta-Alanine metabolism; Cyanoamino acid metabolism; D-Amino acid metabolism; Glutathione metabolism; Amino sugar and nucleotide sugar metabolism; Pyruvate metabolism; Glyoxylate and dicarboxylate metabolism; Butanoate metabolism; C5-Branched dibasic acid metabolism; Nicotinate and nicotinamide metabolism; Pantothenate and CoA biosynthesis; Porphyrin metabolism; Nitrogen metabolism
